Selenocysteinyl-tRNA(Sec) biosynthesis in Candidatus Nitrosomarinus catalinensis

Class: Aminoacyl-tRNA biosynthesis. Proteins placed by automatic annotation (unreviewed entries).

Sub-pathway: L-seryl-tRNA(Sec) from L-serine and tRNA(Sec)
Step 1 of 1: serine--tRNA ligase (EC 6.1.1.11). Genes: serS (NMSP_0248, A0A2Z2HI74)
  tRNA(Ser) + L-serine + ATP = L-seryl-tRNA(Ser) + AMP + diphosphate + H(+) [RHEA:12292]
  tRNA(Sec) + L-serine + ATP = L-seryl-tRNA(Sec) + AMP + diphosphate + H(+) [RHEA:42580]
